Tetrahydrofolate biosynthesis in Neophocaena asiaeorientalis asiaeorientalis

Class: Cofactor biosynthesis. Proteins placed by automatic annotation (unreviewed entries).

Sub-pathway: 5,6,7,8-tetrahydrofolate from 7,8-dihydrofolate
Step 1 of 1: dihydrofolate reductase (EC 1.5.1.3). Genes: DHFR (A0A341CBY4)
  (6S)-5,6,7,8-tetrahydrofolate + NADP(+) = 7,8-dihydrofolate + NADPH + H(+) [RHEA:15009]
